Nitrogen metabolism in Gordonia effusa NBRC 100432
Subsystem of EMBL GEMs Gordonia effusa NBRC 100432, a genome-scale metabolic model of Gordonia effusa NBRC 100432. It holds 9 reactions and 8 genes.
The model file names no subsystems; reactions are grouped by the subsystem or pathway that their identifiers have in BiGG, VMH, KEGG or MetaCyc, so a group may be only a fragment of its pathway.

1. Agmatine deaminase (AGMDA), EC 3.5.3.12
   Agmatine + H2O => H+ + Ammonium + N-Carbamoylputrescine  (cytosol)

2. N-carbamoylputrescine amidohydrolase (CBPAH)
   2 H+ + 2 H2O + N-Carbamoylputrescine => Bicarbonate + Ammonium + Putrescine  (cytosol)
   Genes: WP_007318837.1

3. Allantoinase (ALLTN), EC 3.5.2.5
   Allantoin + H2O => Allantoate + H+  (cytosol)
   Genes: WP_007319397.1

4. L-glutamate ferredoxin oxidoreductase (GLMS_syn), EC 1.4.7.1
   2-Oxoglutarate + L-Glutamine + 2 H+ + 2 Reduced ferredoxin => 2 L-Glutamate + 2 Oxidized ferredoxin  (cytosol)
   Genes: WP_007316247.1

5. Carboxylic acid dissociation (H2CO3D)
   CO2 + H2O <=> Carbonic acid  (cytosol)
   Genes: WP_007317377.1 or WP_007317841.1

6. Nitric oxide dioxygenase (NODOx), EC 1.14.12.17
   NADH + 2 Nitric oxide + 2 O2 => H+ + NAD+ + 2 Nitrate  (cytosol)
   Genes: WP_007319744.1 or WP_040525487.1

7. Ferredoxin-nitrate reductase (NAR_syn), EC 1.7.7.2
   2 H+ + Nitrate + 2 Reduced ferredoxin => H2O + Nitrite + 2 Oxidized ferredoxin  (cytosol)
   Genes: WP_007317366.1

8. Nitric oxide dioxygenase (NODOy), EC 1.14.12.17
   NADPH + 2 Nitric oxide + 2 O2 => H+ + NADP+ + 2 Nitrate  (cytosol)
   Genes: WP_007319744.1 or WP_040525487.1

9. Ureidoglycolate hydrolase (UGLYCH), EC 3.5.3.19
   2 H+ + H2O + (-)-Ureidoglycolate => CO2 + Glyoxylate + 2 Ammonium  (cytosol)

Genes: WP_007319397.1, WP_007318837.1, WP_007316247.1, WP_007317377.1, WP_007317841.1, WP_007317366.1, WP_007319744.1, WP_040525487.1